Organism: Allium sativum
Source: MapMan bin assignment (PLAZA 5.0)

Cystathionine gamma-synthase (1):
Asa2G01275

Cystathionine beta-lyase (3):
Asa2G06117, Asa4G03250, Asa7G00716

MapMan bin: Amino acid metabolism > biosynthesis > aspartate family > aspartate-derived amino acids > methionine > transsulfuration pathway
Identifier: 4.1.2.2.6.1
Parent bin: Amino acid metabolism > biosynthesis > aspartate family > aspartate-derived amino acids > methionine
Child terms with annotated genes: Amino acid metabolism > biosynthesis > aspartate family > aspartate-derived amino acids > methionine > transsulfuration pathway > cystathionine gamma-synthase (1); Amino acid metabolism > biosynthesis > aspartate family > aspartate-derived amino acids > methionine > transsulfuration pathway > cystathionine beta-lyase (3)
